# RNA processing > ribonuclease activities > RNA-dependent RNase P complex > component RPP25/POP6 or RPP20/POP7

Organism: Calamus simplicifolius
Source: MapMan bin assignment (PLAZA 5.0)

Genes assigned to this bin (8):
CALSI_Maker00024769, CALSI_Maker00036006, CALSI_Maker00021731, CALSI_Maker00038516, CALSI_Maker00039198, CALSI_Maker00031674, CALSI_Maker00016158, CALSI_Maker00031646

Identifier: 16.6.3.6
Parent bin: RNA processing > ribonuclease activities > RNA-dependent RNase P complex
